Lipoprotein biosynthesis (diacylglyceryl transfer) in Steroidobacter denitrificans

Class: Protein modification. Proteins placed by automatic annotation (unreviewed entries).

Member: phosphatidylglycerol--prolipoprotein diacylglyceryl transferase (EC 2.5.1.145). Genes: lgt (ACG33_06215, A0A127FAS4)
  L-cysteinyl-[prolipoprotein] + a 1,2-diacyl-sn-glycero-3-phospho-(1'-sn-glycerol) = an S-1,2-diacyl-sn-glyceryl-L-cysteinyl-[prolipoprotein] + sn-glycerol 1-phosphate + H(+) [RHEA:56712]
